# Integrated stress response (ISR) signaling pathway - Phyllobacterium zundukense
KEGG pathway pht04156
Organism: Phyllobacterium zundukense (Prokaryotes > Bacteria > Alphaproteobacteria > Phyllobacterium)
The steps and any description are KEGG's general ones. This genome's genes are matched to them by orthology.
Class: Cellular Processes > Cell growth and death

Genes
* BLM14_02575: tRNA-Met [K14230]
* BLM14_02655: tRNA-Met [K14230]
* BLM14_03615: tRNA-Met [K14230]
* BLM14_04465: tRNA-Met [K14230]
* BLM14_07240: tRNA-Met [K14230]
* BLM14_23470: tRNA-Met [K14230]
* BLM14_18570: molecular chaperone DnaK [K04043]
* BLM14_14015: chaperonin GroL [K04077; EC 5.6.1.7]
* BLM14_15565: chaperonin GroL [K04077; EC 5.6.1.7]
* BLM14_19660: chaperonin GroL [K04077; EC 5.6.1.7]
* BLM14_02175: gamma-glutamylcyclotransferase [K07232; EC 4.3.2.7]
